Organism: Polystyrenella longa. Proteins placed by automatic annotation (unreviewed entries).

Other members. Genes: punA (Pla110_13880, A0A518CKB6)

Pathway: purine nucleoside salvage (purine metabolism) in Polystyrenella longa.
